EMBL GEMs Flexithrix dorotheae DSM 6795, a genome-scale metabolic model of Flexithrix dorotheae DSM 6795: subsystems with one or two reactions
The model file names no subsystems; reactions are grouped by the subsystem or pathway that their identifiers have in BiGG, VMH, KEGG or MetaCyc, so a group may be only a fragment of its pathway.

Ubiquinone and other terpenoid-quinone biosynthesis
- 2-Oxoglutarate + H+ + Isochorismate -> 2-Succinyl-6-hydroxy-2,4-cyclohexadiene-1-carboxylate + CO2 + Pyruvate in the cytosol. 2 succinyl 6 hydroxy 2 4 cyclohexadiene 1 carboxylate synthase (EC 2.2.1.9, 2.5.1.64, 4.1.1.71), encoded by WP_020533791.1.

Urea cycle and metabolism of amino groups
- 4-Aminobutanal + H2O + NADP+ -> 4-Aminobutanoate + 2 H+ + NADPH in the cytosol. 4-Aminobutyraldehyde:NAD+ oxidoreductase (EC 1.2.1.3), encoded by WP_020529630.1.

Propanoate metabolism
- ATP + CoA + Propionate (n-C3:0) -> AMP + Propanoyl-CoA + Diphosphate in the cytosol. Acetyl-CoA synthase (propionate) (EC 6.2.1.17), encoded by WP_020530203.1.
- ATP + Bicarbonate + Propanoyl-CoA -> ADP + H+ + (S)-Methylmalonyl-CoA + Phosphate in the cytosol. Propionyl-CoA carboxylase (EC 6.4.1.3), encoded by WP_020529421.1 or (WP_020529421.1 and WP_020533955.1).

Pyruvate Met
- Acetyl phosphate + H2O -> Acetate + H+ + Phosphate in the cytosol. Acylphosphatase (2) (EC 3.6.1.7), encoded by WP_020530170.1.

Nucleotides
- DAMP + DATP <-> 2 DADP in the cytosol. Adenylate kinase (d form), encoded by WP_026210324.1.
- ATP + H+ + Sulfate -> Adenosine 5'-phosphosulfate + Diphosphate in the cytosol. Sulfate adenylyltransferase (EC 2.7.7.4), encoded by WP_020529645.1 and WP_020529647.1.

Coenzymes and prosthetic groups
- 5-amino-1-(5-phospho-D-ribosyl)imidazole + H2O -> 4-Amino-5-hydroxymethyl-2-methylpyrimidine + Glycolaldehyde + 0.5 O2 + Phosphate in the cytosol. 4 amino 5 hydroxymethyl 2 methylpyrimidine synthetase, encoded by WP_020527689.1.

IMP Biosynthesis
- 5-amino-1-(5-phospho-D-ribosyl)imidazole + CO2 <-> 5-amino-1-(5-phospho-D-ribosyl)imidazole-4-carboxylate + H+ in the cytosol. Phosphoribosylaminoimidazole carboxylase (EC 4.1.1.21), encoded by WP_020527918.1 and WP_020528765.1.

Glycerolipid metabolism
- D-Glyceraldehyde + H+ + NADPH -> Glycerol + NADP+ in the cytosol. Alcohol dehydrogenase  glycerol  NADP (EC 1.1.1.72), encoded by WP_020530543.1 or WP_026210729.1.
- D-Glyceraldehyde + H2O + NAD+ -> (R)-Glycerate + 2 H+ + NADH in the cytosol. D-Glyceraldehyde dehydrogenase (EC 1.2.1.3), encoded by WP_020528203.1 or WP_020529630.1.

1 2 Propanediol Catabolism
- H+ + NADH + Propanal <-> NAD+ + 1-Propanol in the cytosol. Alcohol dehydrogenase Propanal (EC 1.1.1.202), encoded by WP_020530546.1.
- CoA + NAD+ + Propanal <-> H+ + NADH + Propanoyl-CoA in the cytosol. Methylmalonate-semialdehyde dehydrogenase (propanol) (EC 1.2.1.87), no gene assigned.

Redox Metabolism
- Hydrogen peroxide + Methanol -> Formaldehyde + 2 H2O in the cytosol. Peroxidase (multiple substrates) (EC 1.11.1.7), encoded by WP_020533113.1.
- Formaldehyde + H2O + NAD+ -> Formate + 2 H+ + NADH in the cytosol. Aldehyde dehydrogenase  formaldehyde  NAD (EC 1.2.1.46), encoded by WP_020528203.1.

Tryptophan metabolism
- H2O + NAD+ + Indole 3 acetaldehyde -> 2 H+ + NADH + Indole 3 acetate in the cytosol. Aldehyde dehydrogenase (indole-3-acetaldehyde, NAD) (EC 1.2.1.3), encoded by WP_020528203.1.
- 2-Oxoglutarate + L-Tryptophan <-> L-Glutamate + Indolepyruvate in the cytosol. Tryptophan transaminase (EC 2.6.1.27), encoded by WP_020526703.1 or WP_020528449.1 or WP_020528919.1 or WP_020530927.1 or WP_020533426.1.

Starch metabolism
- 199 H2O + Amylose (n=300 repeat units, alpha-1,4-glc) -> 100 D-Glucose + 100 Maltose in the extracellular space. Amylose hydrolysis by alpha-1,4-amylase, encoded by WP_020526955.1.

Phenylalanine, tyrosine and tryptophan biosynthesis
- Chorismate + Ammonium -> Anthranilate + H+ + H2O + Pyruvate in the cytosol. Anthranilate synthase 2 (EC 4.1.3.27), encoded by WP_020532491.1 and WP_020533837.1.

Glycine, serine and threonine metabolism
- Betaine aldehyde + H2O + NAD+ -> Glycine betaine + 2 H+ + NADH in the cytosol. Betaine-aldehyde dehydrogenase (EC 1.2.1.8), encoded by WP_020533154.1.
- Glycine + H+ + Lipoylprotein -> CO2 + S Aminomethyldihydrolipoylprotein in the cytosol. Glycine-cleavage complex (EC 1.4.4.2), no gene assigned.

Alternate Carbon and Nitrogen source, Amines and Polyamines Metabolism
- Betaine aldehyde + H2O + NADP+ -> Glycine betaine + 2 H+ + NADPH in the cytosol. Betaine-aldehyde dehydrogenase (EC 1.2.1.8), encoded by WP_020533154.1.
- H2O + Choline sulfate -> Choline + H+ + Sulfate in the cytosol. CHOLINE-SULFATASE-RXN (EC 3.1.6.6), encoded by WP_020530367.1.

Starch and sucrose metabolism
- H2O + Cellobiose -> 2 D-Glucose in the cytosol. Beta-glucosidase (EC 3.2.1.74), encoded by WP_020528605.1.
- H2O + Maltose -> 2 D-Glucose in the cytosol. Alpha glucosidase (EC 3.2.1.20), encoded by WP_020530494.1.

Butanoate metabolism
- NAD+ + R R 2 3 Butanediol <-> H+ + NADH + R Acetoin in the cytosol. R R  butanediol dehydrogenase (EC 1.1.1.4), encoded by WP_020526728.1 or WP_020530278.1.
- CO2 + H2O <-> H+ + Bicarbonate in the cytosol. HCO3 equilibration reaction (EC 4.2.1.1), encoded by WP_020530002.1 or WP_020532103.1 (can also be spontaneous).

Other function
- Choline + FAD -> Betaine aldehyde + FADH2 in the cytosol. Choline dehydrogenase  FAD dependent (EC 1.1.99.1), encoded by WP_020526769.1.

Folate biosynthesis
- Dihydroneopterin -> Glycolaldehyde + 2 Amino 4 hydroxy 6 hydroxymethyl 7 8 dihydropteridine in the cytosol. Dihydroneopterin aldolase, encoded by WP_020527449.1 or WP_020528993.1.

UTP/CTP de novo Synthesis
- (S)-Dihydroorotate + Menaquinone 6 <-> Orotate + Menaquinol 6 in the cytosol. DHORD3 (EC 1.3.3.1), encoded by WP_026210070.1.

Pyrimidine catabolism
- 5,6-dihydrouracil + H2O -> H+ + N-Carbamoyl-beta-alanine in the cytosol. Dihydropyrimidinase (5,6-dihydrouracil) (EC 3.5.2.2), no gene assigned.
- 2 H+ + H2O + N-Carbamoyl-beta-alanine -> Beta-Alanine + CO2 + Ammonium in the cytosol. B-ureidopropionase (EC 3.5.1.6), encoded by WP_020530918.1.

Polyprenyl Metabolism
- Farnesyl diphosphate + 7 Isopentenyl diphosphate -> 7 Diphosphate + All trans Decaprenyl diphosphate in the cytosol. Decaprenyl synthase (EC 2.5.1.91), no gene assigned.
- Isopentenyl diphosphate + All trans Decaprenyl diphosphate -> Diphosphate + Undecaprenyl diphosphate in the cytosol. Undecaprenyl-diphosphate synthase, encoded by WP_020533614.1.

Fatty acid synthesis
- 3 H+ + Malonyl-[acyl-carrier protein] + 2 NADPH + Octadecanoyl-ACP (n-C18:0ACP) -> Acyl carrier protein + CO2 + H2O + 2 NADP+ + Eicosanoyl-ACP (n-C20:0) in the cytosol. Fatty acid biosynthesis (n-C20:0), no gene assigned.

Methane metabolism
- Formate + NAD+ -> CO2 + NADH in the cytosol. Formate dehydrogenase (EC 1.2.1.2), encoded by WP_020527176.1 and WP_020527448.1.

Wood Ljungadhl Pathway
- CO2 + H+ + Ferredoxin (reduced form 4:2) -> Formate + Ferredoxin (oxidized form 4:2) in the cytosol. Formate Dehydrogenase(Ferredoxin dependent), encoded by WP_020533603.1.

Glycolysis
- FAD [cytosol] + D-Gluconate [periplasm] <-> FADH2 [cytosol] + 2-Dehydro-D-gluconate [periplasm]. GADktpp (EC 1.1.99.3), encoded by WP_020527002.1 and WP_020530629.1.

One carbon pool by folate
- 5,6,7,8-Tetrahydrofolate + S Aminomethyldihydrolipoylprotein -> 5,10-Methylenetetrahydrofolate + Ammonium + Dihydrolipolprotein in the cytosol. Glycine cleavage complex (EC 2.1.2.10), encoded by WP_020527314.1 or (WP_020527314.1 and WP_020530186.1).

Glucan Metabolism
- 3 H2O + Beta-1,3/1,4-glucan (Barley, n=4, Glc beta1->3,4 Glc) -> 4 D-Glucose in the cytosol. Glucan hydrolysis by beta-1,4- and beta-1,3 glucosidase, encoded by WP_020528605.1 or WP_020532122.1.
- 5 H2O + Beta-1,3/1,4-glucan (Barley, n=6, Glc beta1->3,4 Glc) -> 6 D-Glucose in the cytosol. Glucan hydrolysis by beta-1,4- and beta-1,3 glucosidase, encoded by WP_020528605.1 or WP_020532122.1.

Glyoxylate Metabolism
- ATP + (R)-Glycerate -> 3-Phospho-D-glycerate + ADP + H+ in the cytosol. Glycerate kinase (EC 2.7.1.31), encoded by WP_020527140.1.

Glycogen Metabolism
- 1124 H2O + Glycogen (n=1500 repeat units) (glc alpha 1,4/6 glc) -> 750 D-Glucose + 375 Maltose in the extracellular space. Glycogen hydrolysis by samylases, encoded by WP_020526955.1.

Glutathione metabolism
- 2 Reduced glutathione + Hydrogen peroxide -> Oxidized glutathione + 2 H2O in the cytosol. Glutathione peridoxase (EC 1.11.1.9), encoded by WP_020526650.1.
- ATP + 2 H2O + 5-Oxoproline -> ADP + L-Glutamate + H+ + Phosphate in the cytosol. 5-Oxoproline amidohydrolase (ATP-hydrolysing) (ir) (EC 3.5.2.9), encoded by WP_020530612.1.

Citrate cycle (TCA cycle)
- Isocitrate + NAD+ <-> 2-Oxoglutarate + CO2 + NADH in the cytosol. Isocitrate dehydrogenase (NAD) (EC 1.1.1.41), encoded by WP_026210449.1.

Laminarine Metabolism
- H2O + Laminaribiose -> 2 D-Glucose in the cytosol. Laminaribiase, encoded by WP_020528605.1.
- 14 H2O + Laminarin (n=30 repeat units, beta -1,3 glc) -> 15 Laminaribiose in the extracellular space. Laminarinase (extracellular), encoded by WP_020532122.1.

Membrane bioenergetics
- H+ + NADH + Menaquinone 7 -> NAD+ + Menaquinol 7 in the cytosol. NADH dehydrogenase  Menaquinone 7  no proton, encoded by WP_020533755.1.
- 2 H+ [cytosol] + Nitrate [cytosol] + Menaquinol 7 [cytosol] -> H2O [cytosol] + Nitrite [cytosol] + 2 H+ [extracellular space] + Menaquinone 7 [cytosol]. Nitrate reductase, no gene assigned.

Nicotinate and nicotinamide metabolism
- H+ + Nicotinate + 5-Phospho-alpha-D-ribose 1-diphosphate -> Nicotinate D-ribonucleotide + Diphosphate in the cytosol. NAPRTase (EC 2.4.2.11), encoded by WP_020533887.1.

Other
- H+ + Ammonia <-> Ammonium in the cytosol. Ammomnium proton dissociation, spontaneous (no gene).

Biomass and maintenance functions
- ATP + H2O -> ADP + H+ + Phosphate in the cytosol. Nucleoside-triphosphatase (ATP) (EC 3.6.4.9), encoded by WP_020526368.1 or WP_020528585.1 or WP_020530040.1 or WP_085948296.1.
- ATP + H2O -> ADP + H+ + Phosphate in the cytosol. ATP maintenance requirement (EC 3.6.1.15, 3.6.1.3, 3.6.1.5), spontaneous (no gene).

Nitrite metabolism
- Nitrate + Reduced thioredoxin -> H2O + Nitrite + Oxidized thioredoxin in the cytosol. NTRARz, encoded by WP_020532127.1.

Gluconeogenesis
- H+ + Pyruvate + Lipoamide -> CO2 + S-Acetyldihydrolipoamide in the cytosol. Pyruvate dehydrogenase (lipoamide) (EC 1.2.4.1), encoded by WP_020527435.1 or WP_020527998.1.
- CoA + S-Acetyldihydrolipoamide <-> Acetyl-CoA + Dihydrolipoamide in the cytosol. Pyruvate dehydrogenase (dihydrolipoamide) reversible (EC 2.3.1.12), no gene assigned.

Phenylalanine metabolism
- H+ + L-Phenylalanine -> CO2 + Phenethylamine in the cytosol. L-Phenylalanine carboxy-lyase (EC 4.1.1.53), encoded by WP_020532530.1.
- H2O + O2 + Phenethylamine -> Hydrogen peroxide + Ammonium + Phenylacetaldehyde in the cytosol. Phenethylamine oxidase (EC 1.4.3.6), no gene assigned.

Respiration
- ATP + Diphosphate -> ADP + Inorganic triphosphate in the cytosol. Polyphosphate kinase, encoded by WP_020526475.1 or WP_020528946.1 or WP_020530597.1.
- ATP + Phosphate -> ADP + Diphosphate in the cytosol. Polyphosphate kinase, encoded by WP_020526475.1 or WP_020530597.1.

Vitamin B6 metabolism
- O2 + Pyridoxine -> Hydrogen peroxide + Pyridoxal in the cytosol. Pyridoxine oxidase (EC 1.4.3.5), encoded by WP_020532384.1 or WP_020533896.1.

Pyridoxine Metabolism
- 2 Hydrogen peroxide + Pyridoxamine -> 2 H2O + Ammonium + 0.5 O2 + Pyridoxal in the cytosol. Pyridoxal oxidase (EC 1.4.3.5), encoded by WP_020533896.1.

Raffinose Metabolism
- H2O + Raffinose -> D-Fructose + Melibiose in the cytosol. Raffinose hydrolyzing enzyme (EC 3.2.1.26), encoded by WP_020527173.1.

Alternate Carbon source
- H2O + Raffinose -> D-Fructose + Melibiose in the periplasm. Raffinose hydrolase (EC 3.2.1.26), encoded by WP_020527173.1.

Pentose and glucuronate interconversions
- H+ [extracellular space] + Ribitol [extracellular space] -> H+ [cytosol] + Ribitol [cytosol]. Ribitol transport in via proton symporter, no gene assigned.
- NAD+ + Ribitol <-> H+ + NADH + D-Ribulose in the cytosol. Ribitol dehydrogenase (EC 1.1.1.56), encoded by WP_020532922.1.

Secondary transporters
- H+ [extracellular space] + D-Sorbitol [extracellular space] -> H+ [cytosol] + D-Sorbitol [cytosol]. D sorbitol transport in via proton symport, no gene assigned.

Glycogen and sucrose metabolism
- D-Fructose 6-phosphate + UDPglucose -> H+ + Sucrose 6-phosphate + UDP in the cytosol. Sucrose phosphate synthase (EC 2.4.1.14), encoded by WP_020526287.1.

Oxidoreduction of electron transfer metabolites
- H+ + NADPH + Succinyl-CoA <-> CoA + NADP+ + Succinic semialdehyde in the cytosol. Succinyl-coA reductase (NADPH) (EC 1.2.1.76), encoded by WP_020533154.1.

Aromatic Compound degradation
- 4 H+ + Succinyl-CoA + Benzoate <-> Succinate + Benzoyl-CoA in the cytosol. Succinyl:benzoate CoA transferase, encoded by WP_020531800.1.
- 4-Hydroxybenzoate + Succinyl-CoA <-> Succinate + 4 hydroxybenoyl CoA in the cytosol. Succinyl:4-hydroxybenzoate CoA transferase, encoded by WP_020531800.1.

SUCC transport
- ATP [cytosol] + H2O [cytosol] + Succinate [extracellular space] -> ADP [cytosol] + H+ [cytosol] + Phosphate [cytosol] + Succinate [cytosol]. Succinate transport via ABC system, encoded by WP_020528055.1.

SUC transport
- ATP [cytosol] + H2O [cytosol] + Sucrose [extracellular space] -> ADP [cytosol] + H+ [cytosol] + Phosphate [cytosol] + Sucrose [cytosol]. Sucrose transport in via ABC transport, no gene assigned.

Lipopolysaccharide biosynthesis
- DTDP-L-rhamnose + NADP+ <-> DTDP-4-dehydro-6-deoxy-L-mannose + H+ + NADPH in the cytosol. DTDP-4-dehydrorhamnose reductase (EC 1.1.1.133), encoded by WP_020529635.1.

Cofactor and Prosthetic Group Metabolism
- Hydrogen peroxide + Reduced thioredoxin -> 2 H2O + Oxidized thioredoxin in the cytosol. Hydrogen peroxide reductase (thioredoxin) (EC 1.11.1.16), encoded by WP_020527409.1 and WP_020532164.1.

Aminosugar metabolism
- H2O + UDP-N-acetyl-D-glucosamine -> N-Acetyl-D-mannosamine + H+ + UDP in the cytosol. UDP-N-acetyl-D-glucosamine 2-epimerase (Hydrolysis) (EC 5.1.3.7), encoded by WP_020531602.1.

Nucleotides and nucleic acids
- 2 H2O + O2 + Urate -> Allantoin + CO2 + Hydrogen peroxide in the cytosol. Uricase (EC 1.7.3.3), no gene assigned.